# Protein export - Gilvimarinus japonicus
KEGG pathway gjp03060
Organism: Gilvimarinus japonicus (Prokaryotes > Bacteria > other Gammaproteobacteria > Gilvimarinus)
Derived from the reference map by orthology, which does not show that the pathway is active here.
Only part of this genome's gene assignments is listed here.
Class: Genetic Information Processing > Folding, sorting and degradation

The protein export is the active transport of proteins from the cytoplasm to the exterior of the cell, or to the periplasmic compartment in Gram-negative bacteria. The sec dependent pathway is the general protein export system that transports newly synthesized proteins into or across the cell membrane. The translocation channel is formed from a conserved trimeric membrane protein complex, called the Sec61/SecY complex. The twin-arginine translocation (Tat) pathway is another protein transport system that transports folded proteins in bacteria, archaea, and chloroplasts. Many Tat systems comprise three functionally different membrane proteins, TatA, TatB, and TatC, but TatA and TatE seem to have overlapping functions, with TatA having by far the more important role.

Genes:
* secA (R50076_07480): preprotein translocase subunit SecA [K03070; EC 7.4.2.8]
* secB (R50076_33140): preprotein translocase subunit SecB [K03071]
* secE (R50076_05530): preprotein translocase subunit SecE [K03073]
* secG (R50076_28140): preprotein translocase subunit SecG [K03075]
* secY (R50076_06220): preprotein translocase subunit SecY [K03076]
* lepB_1 (R50076_14040): signal peptidase I [K03100; EC 3.4.21.89]
* lepB_2 (R50076_35730): signal peptidase I [K03100; EC 3.4.21.89]
* lspA (R50076_26990): signal peptidase II [K03101; EC 3.4.23.36]
* ffh (R50076_18330): signal recognition particle subunit SRP54 [K03106; EC 3.6.5.4]
* tatA (R50076_04410): sec-independent protein translocase protein TatA [K03116]
* tatB (R50076_04400): sec-independent protein translocase protein TatB [K03117]
* tatC (R50076_04390): sec-independent protein translocase protein TatC [K03118]
* yajC (R50076_18600): preprotein translocase subunit YajC [K03210]
* yidC (R50076_35760): YidC/Oxa1 family membrane protein insertase [K03217]
